Organism: Vaccinium macrocarpon
Source: MapMan bin assignment (PLAZA 5.0)

Genes assigned to this bin (1):
- vmacro02626

MapMan bin: Cellular respiration > oxidative phosphorylation > NADH dehydrogenase complex > module N (electron input) > component NQO2
Identifier: 2.4.1.1.2
Parent bin: Cellular respiration > oxidative phosphorylation > NADH dehydrogenase complex > module N (electron input)
